A KEGG organism pathway
Organism: Chryseobacterium camelliae (Prokaryotes > Bacteria > Bacteroidota > Chryseobacterium)
Genes are placed on KEGG's reference pathway by orthology. The organism may not use every step.

Reactions:
Succinate + Quinone => Fumarate + Hydroquinone. Quinone + Succinate <=> Hydroquinone + Fumarate (R02164, EC 1.3.5.1). Catalysed by succinate dehydrogenase flavoprotein subunit: PFY12_07225; succinate dehydrogenase iron-sulfur subunit: PFY12_07220; succinate dehydrogenase cytochrome b subunit: PFY12_07230.
Ubiquinone + NADH + H+ => Ubiquinol + NAD+. Ubiquinone + NADH + H+ + 4 H+ <=> Ubiquinol + NAD+ + 4 H+ (R11945, EC 7.1.1.2). Catalysed by NADH-quinone oxidoreductase subunit A: PFY12_12540; NADH-quinone oxidoreductase subunit B: PFY12_12535; NADH-quinone oxidoreductase subunit C: PFY12_12530; NADH-quinone oxidoreductase subunit D: nuoD (PFY12_12525); NADH-quinone oxidoreductase subunit E: PFY12_12520; NADH-quinone oxidoreductase subunit F: nuoF (PFY12_12515); NADH-quinone oxidoreductase subunit G: PFY12_12505; NADH-quinone oxidoreductase subunit H: nuoH (PFY12_12500); NADH-quinone oxidoreductase subunit I: PFY12_12495; NADH-quinone oxidoreductase subunit J: PFY12_12490; NADH-quinone oxidoreductase subunit K: nuoK (PFY12_12485); NADH-quinone oxidoreductase subunit L: nuoL (PFY12_12480); NADH-quinone oxidoreductase subunit M: PFY12_12475.

Other genes on the map:
PFY12_06395: NAD(P)/FAD-dependent oxidoreductase [K03885; EC 1.6.5.9]
ccoN (PFY12_06590): cytochrome-c oxidase, cbb3-type subunit I [K15862; EC 7.1.1.9]
ccoN (PFY12_08395): cytochrome-c oxidase, cbb3-type subunit I [K15862; EC 7.1.1.9]
PFY12_06595: c-type cytochrome [K00406]
PFY12_08405: c-type cytochrome [K00406]
PFY12_15755: cytochrome ubiquinol oxidase subunit I [K00425; EC 7.1.1.7]
PFY12_15750: cytochrome d ubiquinol oxidase subunit II [K00426; EC 7.1.1.7]
PFY12_15735: c-type cytochrome [K08738]
atpA (PFY12_01135): F0F1 ATP synthase subunit alpha [K02111; EC 7.1.2.2, 7.2.2.1]
atpD (PFY12_02410): F0F1 ATP synthase subunit beta [K02112; EC 7.1.2.2, 7.2.2.1]
atpG (PFY12_01140): ATP synthase F1 subunit gamma [K02115]
atpH (PFY12_01130): ATP synthase F1 subunit delta [K02113]
PFY12_02405: F0F1 ATP synthase subunit epsilon [K02114]
atpB (PFY12_01115): F0F1 ATP synthase subunit A [K02108]
PFY12_01125: F0F1 ATP synthase subunit B [K02109]
atpE (PFY12_01120): ATP synthase F0 subunit C [K02110]
PFY12_01540: inorganic pyrophosphatase [K01507; EC 3.6.1.1]
ppk1 (PFY12_05005): polyphosphate kinase 1 [K00937; EC 2.7.4.1]

This pathway is Oxidative phosphorylation - Chryseobacterium camelliae.
KEGG pathway ccab00190
Class: Metabolism > Energy metabolism

Modules complete in this genome:
Cytochrome c oxidase, cbb3-type (M00156)
F-type ATPase, prokaryotes and chloroplasts (M00157)
